Glycine, serine and threonine metabolism - Halocatena salina
KEGG pathway haad00260
Organism: Halocatena salina (Prokaryotes > Archaea > Methanobacteriota > Halocatena)
Derived from the reference map by orthology, which does not show that the pathway is active here.
Class: Metabolism > Amino acid metabolism

Threonine biosynthesis, aspartate => homoserine => threonine (module M00018, complete in this genome):
Step 1: L-Aspartate => 4-Phospho-L-aspartate. ATP + L-Aspartate <=> ADP + 4-Phospho-L-aspartate (R00480, EC 2.7.2.4). Catalysed by aspartate kinase: MW046_07780.
Step 2: 4-Phospho-L-aspartate => L-Aspartate 4-semialdehyde. L-Aspartate 4-semialdehyde + Orthophosphate + NADP+ <=> 4-Phospho-L-aspartate + NADPH + H+ (R02291, EC 1.2.1.11). Catalysed by aspartate-semialdehyde dehydrogenase: asd (MW046_04895).
Step 3: L-Aspartate 4-semialdehyde <=> L-Homoserine. L-Homoserine + NAD+ <=> L-Aspartate 4-semialdehyde + NADH + H+ (R01773, EC 1.1.1.3). Catalysed by homoserine dehydrogenase: MW046_06400. Alternatively: L-Homoserine + NADP+ <=> L-Aspartate 4-semialdehyde + NADPH + H+ (R01775, EC 1.1.1.3). Catalysed by homoserine dehydrogenase: MW046_06400.
Step 4: L-Homoserine => O-Phospho-L-homoserine. ATP + L-Homoserine <=> ADP + O-Phospho-L-homoserine (R01771, EC 2.7.1.39). Catalysed by homoserine kinase: MW046_03225.
Step 5: O-Phospho-L-homoserine => L-Threonine. O-Phospho-L-homoserine + H2O <=> L-Threonine + Orthophosphate (R01466, EC 4.2.3.1). Catalysed by threonine synthase: MW046_04840, thrC (MW046_06645), MW046_18030.

Glycine cleavage system (module M00621, complete in this genome):
Step 1: Glycine + Lipoylprotein <=> [Protein]-S8-aminomethyldihydrolipoyllysine + CO2 (R03425, EC 1.4.4.2). Catalysed by glycine cleavage system P protein (glycine dehydrogenase) subunit 1: gcvPA (MW046_04800); glycine cleavage system P protein (glycine dehydrogenase) subunit 2: gcvPB (MW046_04805).
Step 2: [Protein]-S8-aminomethyldihydrolipoyllysine + Tetrahydrofolate <=> Dihydrolipoylprotein + 5,10-Methylenetetrahydrofolate + Ammonia (R04125, EC 2.1.2.10). Catalysed by glycine cleavage system T protein (aminomethyltransferase): gcvT (MW046_01875), MW046_10330.
Step 3: Dihydrolipoylprotein => Lipoylprotein. Dihydrolipoylprotein + NAD+ <=> Lipoylprotein + NADH + H+ (R03815, EC 1.8.1.4). Catalysed by dihydrolipoyl dehydrogenase: lpdA (MW046_07890).
Step 4: From the substrate of step 2: Glycine + Tetrahydrofolate => Ammonia + 5,10-Methylenetetrahydrofolate. Glycine + Tetrahydrofolate + NAD+ <=> 5,10-Methylenetetrahydrofolate + Ammonia + CO2 + NADH + H+ (R01221, EC 1.4.1.27). Catalysed by glycine cleavage system P protein (glycine dehydrogenase) subunit 1: gcvPA; glycine cleavage system P protein (glycine dehydrogenase) subunit 2: gcvPB; dihydrolipoyl dehydrogenase: lpdA; glycine cleavage system T protein (aminomethyltransferase): gcvT, MW046_10330; glycine cleavage system H protein: gcvH (MW046_01880).

Betaine degradation, bacteria, betaine => pyruvate (module M00975, partly present):
Step 1: Betaine => N,N-Dimethylglycine. Reaction R13016. No gene is listed for this step.
Step 2: N,N-Dimethylglycine => Sarcosine. N,N-Dimethylglycine + Tetrahydrofolate + Oxygen <=> Sarcosine + 5,10-Methylenetetrahydrofolate + Hydrogen peroxide (R01564, EC 1.5.3.10). Catalysed by dimethylglycine oxidase: MW046_16085.
Step 3: Sarcosine => Glycine. Sarcosine + H2O + Oxygen <=> Glycine + Formaldehyde + Hydrogen peroxide (R00610, EC 1.5.3.1). Catalysed by sarcosine oxidase: solA (MW046_09175).
Step 4: Glycine <=> L-Serine. 5,10-Methylenetetrahydrofolate + Glycine + H2O <=> Tetrahydrofolate + L-Serine (R00945, EC 2.1.2.1). Catalysed by glycine hydroxymethyltransferase: MW046_03570, MW046_16070.
Step 5: L-Serine => Pyruvate. L-Serine <=> Pyruvate + Ammonia (R00220, EC 4.3.1.19). Catalysed by threonine dehydratase: ilvA (MW046_06125), ilvA (MW046_07385), MW046_12980, ilvA (MW046_16080).

Serine biosynthesis, glycerate-3P => serine (module M00020, partly present):
Step 1: 3-Phospho-D-glycerate <=> 3-Phosphonooxypyruvate. 3-Phospho-D-glycerate + NAD+ <=> 3-Phosphonooxypyruvate + NADH + H+ (R01513, EC 1.1.1.95). Catalysed by D-3-phosphoglycerate dehydrogenase / 2-oxoglutarate reductase: serA (MW046_05160), MW046_16980.
Step 2: 3-Phosphonooxypyruvate <=> O-Phospho-L-serine. Reaction R04173. No gene is listed for this step.
Step 3: O-Phospho-L-serine => L-Serine. O-Phospho-L-serine + H2O <=> L-Serine + Orthophosphate (R00582, EC 3.1.3.3). Catalysed by phosphoserine phosphatase: serB (MW046_05150).

Further reactions:
* L-Aspartate 4-semialdehyde => L-2,4-Diaminobutanoate. L-Glutamate + L-Aspartate 4-semialdehyde <=> 2-Oxoglutarate + L-2,4-Diaminobutanoate (R06977, EC 2.6.1.76). Catalysed by diaminobutyrate-2-oxoglutarate transaminase: MW046_08490.
* N(alpha)-Acetyl-L-2,4-diaminobutyrate => L-2,4-Diaminobutanoate. N(alpha)-Acetyl-L-2,4-diaminobutyrate + H2O <=> L-2,4-Diaminobutanoate + Acetate (R09801, EC 3.5.1.125). Catalysed by N2-acetyl-L-2,4-diaminobutanoate deacetylase: MW046_05110.
* L-Cystathionine <=> L-Cysteine. L-Cystathionine + H2O <=> L-Cysteine + Ammonia + 2-Oxobutanoate (R01001, EC 4.4.1.1). Catalysed by cystathionine gamma-lyase: MW046_17030.
* L-2,4-Diaminobutanoate => 1,3-Diaminopropane. L-2,4-Diaminobutanoate <=> 1,3-Diaminopropane + CO2 (R07650, EC 4.1.1.86). Catalysed by L-2,4-diaminobutyrate decarboxylase: MW046_08495.
* (2S,3S)-2-Acetamido-3-hydroxy-4-aminobutyrate => 4-Amino-L-allothreonine. (2S,3S)-2-Acetamido-3-hydroxy-4-aminobutyrate + H2O <=> 4-Amino-L-allothreonine + Acetate (R13639, EC 3.5.1.125). Catalysed by N2-acetyl-L-2,4-diaminobutanoate deacetylase: MW046_05110.
* L-Threonine <=> Glycine. L-Threonine <=> Glycine + Acetaldehyde (R00751, EC 4.1.2.48). Catalysed by threonine aldolase: MW046_01210.
* Glycine <=> Glyoxylate. Glycine + 2-Oxoglutarate <=> Glyoxylate + L-Glutamate (R00372, EC 2.6.1.44). Catalysed by alanine-glyoxylate transaminase / serine-glyoxylate transaminase / serine-pyruvate transaminase: MW046_03290.
* Glycine <=> L-Allothreonine. L-Allothreonine <=> Glycine + Acetaldehyde (R06171, EC 4.1.2.48). Catalysed by threonine aldolase: MW046_01210.
* L-Threonine => 2-Oxobutanoate. L-Threonine <=> 2-Oxobutanoate + Ammonia (R00996, EC 4.3.1.19). Catalysed by threonine dehydratase: ilvA, MW046_12980.
* L-Serine <=> Hydroxypyruvate. L-Serine + Pyruvate <=> Hydroxypyruvate + L-Alanine (R00585, EC 2.6.1.51). Catalysed by alanine-glyoxylate transaminase / serine-glyoxylate transaminase / serine-pyruvate transaminase: MW046_03290.
* L-Serine <=> Glycine. L-Serine + Glyoxylate <=> Hydroxypyruvate + Glycine (R00588, EC 2.6.1.45). Catalysed by alanine-glyoxylate transaminase / serine-glyoxylate transaminase / serine-pyruvate transaminase: MW046_03290.
* L-Serine => L-Tryptophan. L-Serine + Indoleglycerol phosphate <=> L-Tryptophan + D-Glyceraldehyde 3-phosphate + H2O (R02722, EC 4.2.1.20). Catalysed by tryptophan synthase alpha chain: trpA (MW046_10365); tryptophan synthase beta chain: trpB (MW046_10370), trpB (MW046_18275).
* D-Glycerate => 2-Phospho-D-glycerate. D-Glycerate + ATP <=> 2-Phospho-D-glycerate + ADP (R08572, EC 2.7.1.165). Catalysed by glycerate 2-kinase: MW046_18150.
* 2-Phospho-D-glycerate <=> 3-Phospho-D-glycerate (R01518, EC 5.4.2.12). Catalysed by 2,3-bisphosphoglycerate-independent phosphoglycerate mutase: gpmI (MW046_04970).

Modules complete in this genome:
* Threonine biosynthesis, aspartate => homoserine => threonine (M00018)
* Glycine cleavage system (M00621)
